Phospholipid metabolism in Symmachiella dynata

Class: Lipid metabolism. Proteins placed by automatic annotation (unreviewed entries).

Member: acyl phosphate:glycerol-3-phosphate acyltransferase (EC 2.3.1.275). Genes: plsY (Mal52_56830, A0A517ZXI3)
  an acyl phosphate + sn-glycerol 3-phosphate = a 1-acyl-sn-glycero-3-phosphate + phosphate [RHEA:34075]
Member: phosphate acyltransferase (EC 2.3.1.274). Genes: plsX (Mal52_26560, A0A517ZNX8)
  a fatty acyl-[ACP] + phosphate = an acyl phosphate + holo-[ACP] [RHEA:42292]
